Organism: Paracoccus zhejiangensis. Proteins placed by automatic annotation (unreviewed entries).

Sub-pathway: heme O from protoheme
Step 1 of 1: heme o synthase (EC 2.5.1.141). Genes: ctaB (CX676_11210, A0A2H5EZF4)
  heme b + (2E,6E)-farnesyl diphosphate + H2O = Fe(II)-heme o + diphosphate [RHEA:28070]

Pathway: heme O biosynthesis (porphyrin-containing compound metabolism) in Paracoccus zhejiangensis.
